1-deoxy-D-xylulose 5-phosphate biosynthesis in Candidatus Tokpelaia hoelldobleri

Class: Metabolic intermediate biosynthesis. Proteins placed by automatic annotation (unreviewed entries).

Sub-pathway: 1-deoxy-D-xylulose 5-phosphate from D-glyceraldehyde 3-phosphate and pyruvate
Step 1 of 1: 1-deoxy-D-xylulose-5-phosphate synthase (EC 2.2.1.7). Genes: dxs (BHV28_03760, A0A1U9JT96)
  D-glyceraldehyde 3-phosphate + pyruvate + H(+) = 1-deoxy-D-xylulose 5-phosphate + CO2 [RHEA:12605]
